Regulon: Tp57577_TGAC_v2_gene23149 targets
Species: Trifolium pratense
Database: PlantRegMap
Method: promoter motif matches that lie in conserved elements or pass the FunTFBS conservation filter

Targets with a functional binding site (FunTFBS) (15):
Tp57577_TGAC_v2_gene4642, Tp57577_TGAC_v2_gene28645, Tp57577_TGAC_v2_gene9335, Tp57577_TGAC_v2_gene14747, Tp57577_TGAC_v2_gene21093, Tp57577_TGAC_v2_gene3570, Tp57577_TGAC_v2_gene9763, Tp57577_TGAC_v2_gene21585, Tp57577_TGAC_v2_gene11573, Tp57577_TGAC_v2_gene21096, Tp57577_TGAC_v2_gene9726, Tp57577_TGAC_v2_gene33451, Tp57577_TGAC_v2_gene4475, Tp57577_TGAC_v2_gene17508, Tp57577_TGAC_v2_gene9170

Targets with a motif in a conserved element (41):
Tp57577_TGAC_v2_gene21458, Tp57577_TGAC_v2_gene7957, Tp57577_TGAC_v2_gene14958, Tp57577_TGAC_v2_gene31295, Tp57577_TGAC_v2_gene8038, Tp57577_TGAC_v2_gene23784, Tp57577_TGAC_v2_gene4867, Tp57577_TGAC_v2_gene15496, Tp57577_TGAC_v2_gene3375, Tp57577_TGAC_v2_gene2128, Tp57577_TGAC_v2_gene9577, Tp57577_TGAC_v2_gene32783, Tp57577_TGAC_v2_gene710, Tp57577_TGAC_v2_gene33876, Tp57577_TGAC_v2_gene14003, Tp57577_TGAC_v2_gene32215, Tp57577_TGAC_v2_gene8906, Tp57577_TGAC_v2_gene14028, Tp57577_TGAC_v2_gene15402, Tp57577_TGAC_v2_gene15861, Tp57577_TGAC_v2_gene3405, Tp57577_TGAC_v2_gene14494, Tp57577_TGAC_v2_gene17429, Tp57577_TGAC_v2_gene37510, Tp57577_TGAC_v2_gene25669,
Tp57577_TGAC_v2_gene26413, Tp57577_TGAC_v2_gene37234, Tp57577_TGAC_v2_gene13549, Tp57577_TGAC_v2_gene15871, Tp57577_TGAC_v2_gene39181, Tp57577_TGAC_v2_gene34213, Tp57577_TGAC_v2_gene15488, Tp57577_TGAC_v2_gene12893, Tp57577_TGAC_v2_gene27334, Tp57577_TGAC_v2_gene15438, Tp57577_TGAC_v2_gene11693, Tp57577_TGAC_v2_gene28088, Tp57577_TGAC_v2_gene26900, Tp57577_TGAC_v2_gene35875, Tp57577_TGAC_v2_gene11794, Tp57577_TGAC_v2_gene10455
